Pathway: Monobactam biosynthesis - Pseudomonas fitomaticsae
KEGG pathway pfit00261
Organism: Pseudomonas fitomaticsae (Prokaryotes > Bacteria > other Gammaproteobacteria > Pseudomonas)
Projected from a reference pathway through KEGG orthologs, so not all of it need apply to this organism.
Class: Metabolism > Biosynthesis of other secondary metabolites

[Reactions]
  L-4-Hydroxyphenylglycine + L-Arginine + L-Serine => Nocardicin G. 5 ATP + 3 L-4-Hydroxyphenylglycine + L-Arginine + L-Serine + H2O <=> 5 AMP + 5 Diphosphate + Nocardicin G + L-4-Hydroxyphenylglycyl-L-arginine (R10880). Catalysed by MbtH protein: KJY40_13110, KJY40_20310.
  L-Aspartate => 4-Phospho-L-aspartate. ATP + L-Aspartate <=> ADP + 4-Phospho-L-aspartate (R00480, EC 2.7.2.4). Catalysed by aspartate kinase: KJY40_22985.
  Sulfate => Adenylyl sulfate. ATP + Sulfate <=> Diphosphate + Adenylyl sulfate (R00529, EC 2.7.7.4). Catalysed by bifunctional enzyme CysN/CysC: cysN (KJY40_05540); sulfate adenylyltransferase subunit 2: cysD (KJY40_05535).
  Pyruvate + L-Aspartate 4-semialdehyde => (2S,4S)-4-Hydroxy-2,3,4,5-tetrahydrodipicolinate. L-Aspartate 4-semialdehyde + Pyruvate <=> (2S,4S)-4-Hydroxy-2,3,4,5-tetrahydrodipicolinate + H2O (R10147, EC 4.3.3.7). Catalysed by 4-hydroxy-tetrahydrodipicolinate synthase: KJY40_07690, dapA (KJY40_08020), KJY40_13655.
  (2S,4S)-4-Hydroxy-2,3,4,5-tetrahydrodipicolinate => 2,3,4,5-Tetrahydrodipicolinate. 2,3,4,5-Tetrahydrodipicolinate + NAD+ + H2O <=> (2S,4S)-4-Hydroxy-2,3,4,5-tetrahydrodipicolinate + NADH + H+ (R04198, EC 1.17.1.8). Catalysed by 4-hydroxy-tetrahydrodipicolinate reductase: dapB (KJY40_04945).
  (2S,4S)-4-Hydroxy-2,3,4,5-tetrahydrodipicolinate => 2,3,4,5-Tetrahydrodipicolinate. 2,3,4,5-Tetrahydrodipicolinate + NADP+ + H2O <=> (2S,4S)-4-Hydroxy-2,3,4,5-tetrahydrodipicolinate + NADPH + H+ (R04199, EC 1.17.1.8). Catalysed by 4-hydroxy-tetrahydrodipicolinate reductase: dapB.
  Tabtoxinine-beta-lactam => N1-Acetyl-tabtoxinine-beta-lactam. Acetyl-CoA + Tabtoxinine-beta-lactam <=> CoA + N1-Acetyl-tabtoxinine-beta-lactam (R10893, EC 2.3.1.-). Catalysed by acetyltransferase: KJY40_03985.

[Other genes on the map]
  asd (KJY40_10865): aspartate-semialdehyde dehydrogenase [K00133; EC 1.2.1.11]
